IMP biosynthesis via salvage pathway in Methanobrevibacter woesei

Class: Purine metabolism. Proteins placed by automatic annotation (unreviewed entries).

Sub-pathway: IMP from hypoxanthine
Step 1 of 1: hypoxanthine phosphoribosyltransferase (EC 2.4.2.8). Genes: apt (MBBWO_14710, A0A2U1S6F4)
  GMP + diphosphate = guanine + 5-phospho-alpha-D-ribose 1-diphosphate [RHEA:25424]
  IMP + diphosphate = hypoxanthine + 5-phospho-alpha-D-ribose 1-diphosphate [RHEA:17973]
